(R)-pantothenate biosynthesis in Ulvibacter litoralis

Class: Cofactor biosynthesis. Proteins placed by automatic annotation (unreviewed entries).

Sub-pathway: (R)-pantoate from 3-methyl-2-oxobutanoate
Step 1 of 2: 3-methyl-2-oxobutanoate hydroxymethyltransferase (EC 2.1.2.11). Genes: panB (SAMN05421855_104122, A0A1G7HJ60)
  (6R)-5,10-methylene-5,6,7,8-tetrahydrofolate + 3-methyl-2-oxobutanoate + H2O = 2-dehydropantoate + (6S)-5,6,7,8-tetrahydrofolate [RHEA:11824]

Sub-pathway: beta-alanine from L-aspartate
Step 1 of 1: aspartate 1-decarboxylase (EC 4.1.1.11). Genes: panD (SAMN05421855_101602, A0A1G7CXE8)
  L-aspartate + H(+) = beta-alanine + CO2 [RHEA:19497]

Sub-pathway: (R)-pantothenate from (R)-pantoate and beta-alanine
Step 1 of 1: pantoate--beta-alanine ligase (AMP-forming) (EC 6.3.2.1). Genes: panC (SAMN05421855_101601, A0A1G7CW14)
  (R)-pantoate + beta-alanine + ATP = (R)-pantothenate + AMP + diphosphate + H(+) [RHEA:10912]
